Acetyl-CoA biosynthesis in Actinacidiphila yanglinensis

Class: Metabolic intermediate biosynthesis. Proteins placed by automatic annotation (unreviewed entries).

Sub-pathway: acetyl-CoA from acetate
Step 1 of 2: acetate kinase (EC 2.7.2.1). Genes: ackA (SAMN05216223_102507, A0A1H5W1N8), ackA (SAMN05216223_13444, A0A1H6ED17)
  acetate + ATP = acetyl phosphate + ADP [RHEA:11352]
Step 2 of 2: phosphate acetyltransferase (EC 2.3.1.8). Genes: SAMN05216223_102508 (A0A1H5W0E1)
  acetyl-CoA + phosphate = acetyl phosphate + CoA [RHEA:19521]
